# Protein processing in endoplasmic reticulum - Paraclostridium bifermentans
KEGG pathway pbif04141
Organism: Paraclostridium bifermentans (Prokaryotes > Bacteria > Clostridia > Paraclostridium)
Derived from the reference map by orthology, which does not show that the pathway is active here.
Only part of this genome's gene assignments is listed here.
Class: Genetic Information Processing > Folding, sorting and degradation

The endoplasmic reticulum (ER) is a subcellular organelle where proteins are folded with the help of lumenal chaperones. Newly synthesized peptides enter the ER via the sec61 pore and are glycosylated. Correctly folded proteins are packaged into transport vesicles that shuttle them to the Golgi complex. Misfolded proteins are retained within the ER lumen in complex with molecular chaperones. Proteins that are terminally misfolded bind to BiP and are directed toward degradation through the proteasome in a process called ER-associated degradation (ERAD). Accumulation of misfolded proteins in the ER causes ER stress and activates a signaling pathway called the unfolded protein response (UPR). In certain severe situations, however, the protective mechanisms activated by the UPR are not sufficient to restore normal ER function and cells die by apoptosis.

Genes
* htpG (KXZ80_05310): molecular chaperone HtpG [K04079]
